MapMan bin: Protein biosynthesis > ribosome biogenesis > large ribosomal subunit (LSU) > LSU proteome > component RPL34
Species: Setaria italica
Database: MapMan bin assignment (PLAZA 5.0)
Identifier: 17.1.2.1.34
Parent bin: Protein biosynthesis > ribosome biogenesis > large ribosomal subunit (LSU) > LSU proteome

Genes assigned to this bin (4):
Seita.6G057100 Seita.7G124100 Seita.2G204000 Seita.6G160000
